Organism: Solanum tuberosum
Source: MapMan bin assignment (PLAZA 5.0)

Genes assigned to this bin (5):
LOC102593375, LOC102593702, LOC102593826, LOC102598240, LOC102598579

MapMan bin: Cell wall organisation > hemicellulose > xylan > biosynthesis > glucuronosyltransferase activities > glucuronosyltransferase (GUX)
Identifier: 21.2.2.1.2.1
Parent bin: Cell wall organisation > hemicellulose > xylan > biosynthesis > glucuronosyltransferase activities
